Gut microbiome atlas model msp_0260: D-Alanine metabolism
Organism: Prevotella lascolaii (metagenomic species pangenome msp_0260)
3 reactions.
The model file names no subsystems; reactions are grouped by the subsystem or pathway that their identifiers have in BiGG, VMH, KEGG or MetaCyc, so a group may be only a fragment of its pathway.

- L-Alanine <=> D-Alanine in the cytosol. L-Alanine racemase (EC 5.1.1.1), no gene assigned.
- ATP + 2 D-Alanine => ADP + Phosphate + H+ + Ala-Ala in the cytosol. D-AlanineD-Alanine ligase (ADP-forming) (EC 6.3.2.4), no gene assigned.
- ATP + D-Alanine + (Ribitol phosphate)n <=> PPi + AMP + O-D-Alanyl-poly(ribitol phosphate) in the cytosol. D-Alanine:poly(ribitol phosphate) ligase (AMP-forming) (EC 6.1.1.13), no gene assigned.